purine deoxyribonucleosides salvage

Organism: Zea mays Ky21
Source: MaizeGDB_E2P2_Ky21 E2P2 pathway table (computationally predicted pathway/genome database)

Reactions in order:
1. 2'-deoxyadenosine + ATP => H+ + dAMP + ADP (EC 2.7.1.74, 2.7.1.76, 2.7.1.145; DEOXYADENOSINE-KINASE-RXN)
   no enzyme is linked to this step in the database
2. ATP + dAMP => ADP + dADP (EC 2.7.4.13, 2.7.4.11; DEOXYADENYLATE-KINASE-RXN)
   no enzyme is linked to this step in the database
3. ATP + dADP => ADP + dATP (EC 2.7.4.6; DADPKIN-RXN)
   enzyme: nucleoside-diphosphate kinase, encoded by Zm00031ab024420, Zm00031ab094900, Zm00031ab189490, Zm00031ab256110, Zm00031ab309510, Zm00031ab359340, Zm00031ab427160, Zm00031ab438610
4. 2'-deoxyguanosine + ATP => H+ + dGMP + ADP (EC 2.7.1.74, 2.7.1.113, 2.7.1.145; DEOXYGUANOSINE-KINASE-RXN)
   enzyme: deoxycytidine kinase, encoded by Zm00031ab151550, Zm00031ab362890
5. ATP + dGMP <=> ADP + dGDP (EC 2.7.4.13, 2.7.4.12; GMKALT-RXN)
   no enzyme is linked to this step in the database
6. ATP + dGDP => ADP + dGTP (EC 2.7.4.6; DGDPKIN-RXN)
   enzyme: nucleoside-diphosphate kinase, encoded by Zm00031ab024420, Zm00031ab094900, Zm00031ab189490, Zm00031ab256110, Zm00031ab309510, Zm00031ab359340, Zm00031ab427160, Zm00031ab438610

Genes (10): Zm00031ab024420, Zm00031ab094900, Zm00031ab189490, Zm00031ab256110, Zm00031ab309510, Zm00031ab359340, Zm00031ab427160, Zm00031ab438610, Zm00031ab151550, Zm00031ab362890

Identifier: PWY-7224
Pathway class: Metabolic Clusters; Purine Nucleotide Salvage
Evidence in the reference record: experimental

Summary (from the reference record of this pathway):
General Background Deoxyribonucleotides are synthesised de novo at the diphosphate level through reduction of the 2’-hydroxyl group of the corresponding ribonucleotides (see adenosine deoxyribonucleotides de novo biosynthesis II and guanosine deoxyribonucleotides de novo biosynthesis II). This reduction is mediated by the key enzyme ribonucleoside-diphosphate reductase. The de novo synthesis of ribonucleotides is very expensive, and organisms have adapted to salvage potential precursors from their environment. Since nucleotides can not be imported into the cell due to the negative charge of the phosphate groups, salvage is limited to free bases and nucleosides. Salvage is very important for many types of organisms and cells. It has been shown that in quiescent or terminally differentiated mammalian cells, resting in the G0 phase, ribonucleotide reductase is not produced due to a block during transcription and the cells rely on salvage for deoxyribonucleotides for DNA repair [PMID 3044582, 1696835]. Similarly, the salvage pathway is the sole provider of deoxyribonucleotides to be used in DNA repair or mitochondrial DNA replication in G1 cells. The deoxyribonucleosides enter through the cell membrane by facilitated diffusion via a low affinity, high capacity, non-concentrative nucleoside carrier protein with a wide specificity, possessed by almost all animal cells [PMID 3048401]. The next step in the salvage pathway is the phosphorylation of the nucleosides to monophosphates. Once phosphorylation occurs, the nucleotides are trapped intracellularly due to their negative charge. About This Pathway The salvage of purine deoxynucleosides to deoxynucleotides is common, but not universal. For example, the yeast Saccharomyces cerevisiae does not have the enzymes that phosphorylate purine deoxynucleosides to deoxynucleoside monophopsphates, and thus is not able to utilize this salvage pathway. Mammalian cells contain four principal nucleoside kinase salvage enzymes, namely deoxycytidine kinase (DCK, EC 2.7.1.74), thymidine kinases 1 and 2 (TK1 and TK2, EC 2.7.1.21), and deoxyguanosine kinase (DGUOK, EC 2.7.1.113). In addition, adenosine kinase (ADK, EC 2.7.1.20) should also be considered a deoxyribonucleoside salvage enzyme, because it is can phosphorylate 2'-deoxyadenosine, although with much lower efficiency that the other enzymes [PMID 7494863]. The phosphorylation of purine deoxyribonucleosides in mammalian cells is mediated predominantly by two of these enzymes, the cytosolic deoxycytidine kinase (DCK) and the mitochondrial deoxyguanosine kinase (DGUOK). The mitochondrial deoxyguanosine kinase is responsible for phosphorylation of purine deoxyribonucleosides in the mitochondrial matrix. It phosphorylate 2'-deoxyguanosine and 2'-deoxyinosine with high affinity (Km < 25 μM) and 2'-deoxyadenosine with lower affinity (Km > 60 μM) [PMID 6295492]. Despite of its name, deoxycytidine kinase catalyzes the phosphorylation of not only 2'-deoxycytidine but also 2'-deoxyadenosine and 2'-deoxyguanosine [PMID 3030413, 7494863]. The enzyme can utilize either ATP or UTP as phosphoryl donors, and based on comparison of in vitro kinetic data of cytarabine phosphorylation by both compounds it has been suggested that UTP is the in vivo relevant donor [PMID 2021937, 1406603]. While there do not appear to exist dedicated enzymes that catalyze the phosphorylation of deoxyribonucleoside 5'-monophosphates to the diphosphate form, the enzymes that catalyze the phosphorylation of ribonucleoside monophosphates, namely adenylate kinase (EC 2.7.4.3) and guanylate kinase (EC 2.7.4.8), appear to also catalyze the reaction with the deoxynucleotides in all species studied so far [PMID 11008000]. Once the diphosphate forms are generated, they are phosphorylated to the triphosphate forms by the broad-substrate range nucleoside-diphosphate kinase (EC 2.7.4.6) [PMID 1659321, 12009894].
